A KEGG organism pathway
Organism: Squalius cephalus (European chub)
The steps and any description are KEGG's general ones. This genome's genes are matched to them by orthology.
Only part of this genome's gene assignments is listed here.

Reactions
* Dopamine => 3-Methoxytyramine. S-Adenosyl-L-methionine + Dopamine <=> S-Adenosyl-L-homocysteine + 3-Methoxytyramine (R04301, EC 2.1.1.6). Catalysed by catechol O-methyltransferase: comtb (307150703), tomt (307167455), comta (307173791).

The pathway described above: Betalain biosynthesis - Squalius cephalus (European chub)
KEGG pathway scep00965
Class: Metabolism > Biosynthesis of other secondary metabolites
